A KEGG organism pathway
Organism: Sceloporus undulatus (fence lizard) (Eukaryotes > Animals > Reptiles > Squamata)
The steps and any description are KEGG's general ones. This genome's genes are matched to them by orthology.

Interactions and regulation (reference wiring, genes placed by orthology)
Key: -> activation, -| inhibition, => induced expression, =| repressed expression, --- binding, -+- dissociation, ..> indirect effect, -/- lost interaction, ... state change.
SORBS1 --- FLOT2/FLOT1
RAPGEF1 --- CBLC group (CBLC, CBL, 121917208 [CBLB], 121917254 [CBLB])
RAPGEF1 -> RHOQ
CRK/CRKL/121932763 [CRK] -> RHOQ
EXOC7 --- RHOQ
EXOC7 ..> SLC2A4
SLC2A4 is linked to D-Glucose (relation type not given)
TRIP10 --- RHOQ
TRIP10 ..> SLC2A4
SOCS1 group (SOCS1, SOCS2, SOCS3, SOCS4, 121935320 [SOCS3]) -| 121916648 [INSR] (dephosphorylation)
121916648 [INSR] -> SH2B2; CBLC group; SHC1 group (SHC1, SHC2, SHC3, SHC4); IRS1 group (IRS1, IRS2, IRS4, 121934423 [IRS1]) (phosphorylation)
SH2B2 -> CBLC group (inhibition)
IRS1 group -> GRB2; PIK3CB group (PIK3CB, PIK3CA, PIK3CD, PIK3R1, 121932579 [PIK3CA_B_D], 121928626 [PIK3R1_2_3])
PIK3CB group -> PRKCZ/PRKCI; PDPK1; the complex of RPTOR + MTOR via Phosphatidylinositol-3,4,5-trisphosphate
PRKCZ/PRKCI -> SLC2A4 (indirect effect)
PRKCZ/PRKCI ..> SREBF1
SREBF1 -> ACACA/ACACB; FASN; HK3 group (HK3, HK2, HKDC1, GCK, 121925397 [HK]) (indirect effect)
PDPK1 -> AKT1/AKT3/AKT2; RPS6KB1/RPS6KB2 (phosphorylation)
PDPK1 -> PRKCZ/PRKCI (phosphorylation)
AKT1/AKT3/AKT2 -> PDE3B; the complex of RPTOR + MTOR (phosphorylation)
AKT1/AKT3/AKT2 -| FOXO1; GSK3B; TSC2 (phosphorylation)
AKT1/AKT3/AKT2 ..> PPP1CC group (PPP1CC, PPP1CB, PPP1CA, PPP1R3D, PPP1R3E, PPP1R3B, PPP1R3A, PPP1R3C, PPP1R3F, 121934759 [PPP1R3], 121914974 [PPP1R3]); SLC2A4
GSK3B -| GYS1/GYS2 (phosphorylation)
GYS1/GYS2 -> Starch
FOXO1 -+- PPARGC1A
FOXO1 => G6PC3 group (G6PC3, G6PC2, 121933438 [G6PC], 121935131 [G6PC]); FBP1/121923839 [FBP]; PCK1/PCK2
PPP1CC group -| PHKG1 group (PHKG1, PHKG2, CALML4, CALM1, CALM3, CALM2, CALML6, PHKB, PHKA2, PHKA1, 121915509 [CALM]) (dephosphorylation)
PPP1CC group -> GYS1/GYS2 (dephosphorylation)
PHKG1 group -> PYGB/PYGM/121927249 [PYG] (phosphorylation)
PYGB/PYGM/121927249 [PYG] -| Starch
PDE3B -| 3',5'-Cyclic AMP
3',5'-Cyclic AMP -> PRKACB group (PRKACB, PRKACA, PRKAR1B, PRKAR2A, PRKAR1A, PRKAR2B)
PRKACB group -> LIPE (phosphorylation)
the complex of RPTOR + MTOR -> RPS6KB1/RPS6KB2 (phosphorylation)
RPS6KB1/RPS6KB2 -> RPS6
GRB2 -> SOS2/SOS1
SOS2/SOS1 -> HRAS group (HRAS, KRAS, NRAS, 121935008 [KRAS])
HRAS group -> BRAF/RAF1/ARAF
BRAF/RAF1/ARAF -> MAP2K1/MAP2K2/121921221 [MAP2K2] (phosphorylation)
MAP2K1/MAP2K2/121921221 [MAP2K2] -> MAPK3/MAPK1 (phosphorylation)
MAPK3/MAPK1 -> MKNK1/MKNK2; ELK1 (phosphorylation)
MKNK1/MKNK2 -> EIF4E1B/EIF4E2/EIF4E (phosphorylation)
SHC1 group -> GRB2
PTPN1 -| 121916648 [INSR]; IRS1 group (dephosphorylation)
INPPL1 -| Phosphatidylinositol-3,4,5-trisphosphate
INPP5A -| Phosphatidylinositol-3,4,5-trisphosphate
PRKAA2 group (PRKAA2, PRKAA1, PRKAB1, PRKAB2, PRKAG1, PRKAG3, PRKAG2) -| ACACA/ACACB (phosphorylation)
INS -> 121916648 [INSR]
MAPK9/MAPK10 -| IRS1 group (phosphorylation)
IKBKB -| IRS1 group (phosphorylation)
PTPRF -| 121916648 [INSR]; IRS1 group (dephosphorylation)
PTPRF ..> SHC1 group
the complex of TSC2 + TSC1 -| RHEB
RHEB -> the complex of RPTOR + MTOR

Genes
INS (121918950): insulin [K04526]
121916648: LOW QUALITY PROTEIN: insulin receptor-like [K04527; EC 2.7.10.1]
121934423: insulin receptor substrate 1 [K16172]
IRS1 (121925778): insulin receptor substrate 1 [K16172]
IRS2 (121919404): insulin receptor substrate 2 isoform X1 [K07187]
IRS4 (121936111): insulin receptor substrate 4 [K07187]
121928626: phosphoinositide-3-kinase regulatory subunit alpha/beta/delta [K02649]
PIK3R1 (121923252): phosphatidylinositol 3-kinase regulatory subunit alpha isoform X1 [K02649]
121932579: phosphatidylinositol-4,5-bisphosphate 3-kinase catalytic subunit alpha/beta/delta [K00922; EC 2.7.1.153]
PIK3CB (121925257): phosphatidylinositol 4,5-bisphosphate 3-kinase catalytic subunit beta isoform isoform X1 [K00922; EC 2.7.1.153]
PIK3CA (121925596): phosphatidylinositol 4,5-bisphosphate 3-kinase catalytic subunit alpha isoform [K00922; EC 2.7.1.153]
PIK3CD (121937300): phosphatidylinositol 4,5-bisphosphate 3-kinase catalytic subunit delta isoform [K00922; EC 2.7.1.153]
PDPK1 (121914625): 3-phosphoinositide-dependent protein kinase 1 isoform X1 [K06276; EC 2.7.11.1]
AKT1 (121934110): RAC-alpha serine/threonine-protein kinase [K04456; EC 2.7.11.1]
AKT3 (121919908): LOW QUALITY PROTEIN: RAC-gamma serine/threonine-protein kinase [K04456; EC 2.7.11.1]
AKT2 (121915323): RAC-beta serine/threonine-protein kinase isoform X1 [K04456; EC 2.7.11.1]
GSK3B (121920614): glycogen synthase kinase-3 beta [K03083; EC 2.7.11.26]
GYS1 (121934250): glycogen [starch] synthase, muscle [K00693; EC 2.4.1.11]
GYS2 (121931818): glycogen [starch] synthase, liver [K00693; EC 2.4.1.11]
PPP1CC (121916397): serine/threonine-protein phosphatase PP1-gamma catalytic subunit isoform X1 [K06269; EC 3.1.3.16]
PPP1CB (121928727): serine/threonine-protein phosphatase PP1-beta catalytic subunit [K06269; EC 3.1.3.16]
PPP1CA (121919527): serine/threonine-protein phosphatase PP1-alpha catalytic subunit [K06269; EC 3.1.3.16]
121934759: protein phosphatase 1 regulatory subunit 3C-B-like [K07189]
PPP1R3D (121930063): protein phosphatase 1 regulatory subunit 3D [K07189]
PPP1R3E (121935476): protein phosphatase 1 regulatory subunit 3E [K07189]
121914974: protein phosphatase 1 regulatory subunit 3E-like [K07189]
PPP1R3B (121921389): protein phosphatase 1 regulatory subunit 3B [K07189]
PPP1R3A (121931852): protein phosphatase 1 regulatory subunit 3A [K07189]
PPP1R3C (121926768): protein phosphatase 1 regulatory subunit 3C [K07189]
PPP1R3F (121922692): protein phosphatase 1 regulatory subunit 3F [K17453]
PHKG1 (121916974): phosphorylase b kinase gamma catalytic chain, skeletal muscle/heart isoform [K00871; EC 2.7.11.19]
PHKG2 (121934241): phosphorylase b kinase gamma catalytic chain, liver/testis isoform [K00871; EC 2.7.11.19]
PHKB (121937509): phosphorylase b kinase regulatory subunit beta isoform X1 [K07190]
PHKA2 (121925259): phosphorylase b kinase regulatory subunit alpha, liver isoform isoform X1 [K07190]
PHKA1 (121936610): phosphorylase b kinase regulatory subunit alpha, skeletal muscle isoform isoform X1 [K07190]
CALML4 (121933110): calmodulin-like protein 4 isoform X1 [K02183]
CALM1 (121930342): calmodulin-1 [K02183]
CALM3 (121915316): calmodulin-3 [K02183]
CALM2 (121921338): calmodulin-2 [K02183]
121915509: calmodulin-1 [K02183]
CALML6 (121936891): calmodulin-like protein 6 [K02183]
121927249: glycogen phosphorylase, liver form-like [K00688; EC 2.4.1.1]
PYGB (121916921): glycogen phosphorylase, brain form [K00688; EC 2.4.1.1]
PYGM (121915621): glycogen phosphorylase, muscle form [K00688; EC 2.4.1.1]
PDE3B (121915249): cGMP-inhibited 3',5'-cyclic phosphodiesterase B isoform X1 [K13296; EC 3.1.4.17]
PRKACB (121928556): cAMP-dependent protein kinase catalytic subunit beta isoform X1 [K04345; EC 2.7.11.11]
PRKACA (121921255): cAMP-dependent protein kinase catalytic subunit alpha isoform X1 [K04345; EC 2.7.11.11]
PRKAR1B (121914201): cAMP-dependent protein kinase type I-beta regulatory subunit isoform X1 [K04739]
PRKAR2A (121920311): cAMP-dependent protein kinase type II-alpha regulatory subunit [K04739]
PRKAR1A (121921522): cAMP-dependent protein kinase type I-alpha regulatory subunit [K04739]
PRKAR2B (121931509): LOW QUALITY PROTEIN: cAMP-dependent protein kinase type II-beta regulatory subunit [K04739]
LIPE (121915645): hormone-sensitive lipase isoform X1 [K07188; EC 3.1.1.79]
PRKCZ (121936709): protein kinase C zeta type isoform X1 [K18952; EC 2.7.11.13]
PRKCI (121925748): LOW QUALITY PROTEIN: protein kinase C iota type [K06069; EC 2.7.11.13]
SLC2A4 (121934649): solute carrier family 2, facilitated glucose transporter member 4 isoform X1 [K07191]
FLOT2 (121916942): flotillin-2 isoform X1 [K07192]
FLOT1 (121922338): flotillin-1 isoform X1 [K07192]
SH2B2 (121917065): SH2B adapter protein 2 isoform X1 [K07193]
SORBS1 (121925325): sorbin and SH3 domain-containing protein 1 isoform X1 [K06086]
CBLC (121916237): E3 ubiquitin-protein ligase CBL-C isoform X1 [K04707; EC 2.3.2.27]
CBL (121934432): E3 ubiquitin-protein ligase CBL isoform X1 [K04707; EC 2.3.2.27]
121917208: E3 ubiquitin-protein ligase CBL-B [K22517; EC 2.3.2.27]
121917254: E3 ubiquitin-protein ligase CBL-B [K22517; EC 2.3.2.27]
121932763: crk-like protein [K04438]
CRK (121917039): adapter molecule crk [K04438]
CRKL (121917981): crk-like protein [K04438]
RAPGEF1 (121936317): rap guanine nucleotide exchange factor 1 isoform X1 [K06277]
RHOQ (121919096): rho-related GTP-binding protein RhoQ isoform X1 [K07194]
EXOC7 (121921379): exocyst complex component 7 isoform X1 [K07195]
TRIP10 (121920227): cdc42-interacting protein 4 isoform X1 [K07196]
SREBF1 (121914431): sterol regulatory element-binding protein 1 isoform X1 [K07197]
ACACA (121916866): LOW QUALITY PROTEIN: acetyl-CoA carboxylase 1 [K11262; EC 6.4.1.2, 6.3.4.14, 2.1.3.15]
ACACB (121916415): acetyl-CoA carboxylase 2 [K01946; EC 6.4.1.2, 6.3.4.14, 2.1.3.15]
FASN (121922081): fatty acid synthase isoform X1 [K00665; EC 2.3.1.85]
HK3 (121924101): hexokinase-3 isoform X1 [K00844; EC 2.7.1.1]
HK2 (121935123): hexokinase-2 isoform X1 [K00844; EC 2.7.1.1]
121925397: hexokinase [K00844; EC 2.7.1.1]
HKDC1 (121925398): hexokinase HKDC1 isoform X1 [K00844; EC 2.7.1.1]
GCK (121934329): hexokinase-4 isoform X1 [K12407; EC 2.7.1.2]
PRKAA2 (121928669): LOW QUALITY PROTEIN: 5'-AMP-activated protein kinase catalytic subunit alpha-2 [K07198; EC 2.7.11.31]
PRKAA1 (121921129): 5'-AMP-activated protein kinase catalytic subunit alpha-1 isoform X1 [K07198; EC 2.7.11.31]
PRKAB1 (121916459): 5'-AMP-activated protein kinase subunit beta-1 [K07199]
PRKAB2 (121928639): 5'-AMP-activated protein kinase subunit beta-2 isoform X1 [K07199]
PRKAG1 (121922773): 5'-AMP-activated protein kinase subunit gamma-1 isoform X1 [K07200]
PRKAG3 (121930746): 5'-AMP-activated protein kinase subunit gamma-3 isoform X1 [K07200]
PRKAG2 (121935662): LOW QUALITY PROTEIN: 5'-AMP-activated protein kinase subunit gamma-2 [K07200]
FOXO1 (121936517): forkhead box protein O1 [K07201]
PPARGC1A (121930952): peroxisome proliferator-activated receptor gamma coactivator 1-alpha isoform X1 [K07202]
G6PC3 (121932522): glucose-6-phosphatase 3 [K01084; EC 3.1.3.9]
121933438: glucose-6-phosphatase [K01084; EC 3.1.3.9]
121935131: glucose-6-phosphatase [K01084; EC 3.1.3.9]
G6PC2 (121921722): glucose-6-phosphatase 2 [K01084; EC 3.1.3.9]
121923839: fructose-1,6-bisphosphatase I [K03841; EC 3.1.3.11]
FBP1 (121921483): fructose-1,6-bisphosphatase 1 [K03841; EC 3.1.3.11]
PCK1 (121929649): phosphoenolpyruvate carboxykinase, cytosolic [GTP] isoform X1 [K01596; EC 4.1.1.32]
PCK2 (121935154): phosphoenolpyruvate carboxykinase [GTP], mitochondrial isoform X1 [K01596; EC 4.1.1.32]
MTOR (121936118): serine/threonine-protein kinase mTOR isoform X1 [K07203; EC 2.7.11.1]
RPTOR (121924302): regulatory-associated protein of mTOR isoform X1 [K07204]
RPS6KB1 (121917072): ribosomal protein S6 kinase beta-1 isoform X1 [K04688; EC 2.7.11.1]
RPS6KB2 (121929722): ribosomal protein S6 kinase beta-2 isoform X1 [K04688; EC 2.7.11.1]
RPS6 (121923202): 40S ribosomal protein S6 [K02991]
EIF4E1B (121922423): eukaryotic translation initiation factor 4E type 1B isoform X1 [K03259]
EIF4E2 (121925478): eukaryotic translation initiation factor 4E type 2 isoform X1 [K03259]
EIF4E (121931540): eukaryotic translation initiation factor 4E isoform X1 [K03259]
TSC1 (121936339): hamartin [K07206]
TSC2 (121914529): LOW QUALITY PROTEIN: tuberin [K07207]
RHEB (121933245): GTP-binding protein Rheb [K07208]
SHC1 (121915058): SHC-transforming protein 1 isoform X1 [K06279]
SHC2 (121937364): SHC-transforming protein 2 [K17447]
SHC3 (121923451): SHC-transforming protein 3 isoform X1 [K17448]
SHC4 (121933468): SHC-transforming protein 4 isoform X1 [K17449]
GRB2 (121921457): growth factor receptor-bound protein 2 isoform X1 [K04364]
SOS2 (121927270): LOW QUALITY PROTEIN: son of sevenless homolog 2 [K03099]
SOS1 (121920742): son of sevenless homolog 1 [K03099]
HRAS (121926328): GTPase HRas [K02833]
121935008: GTPase KRas [K07827]
KRAS (121931822): GTPase KRas isoform X1 [K07827]
NRAS (121929449): GTPase NRas [K07828]
ARAF (121923177): serine/threonine-protein kinase A-Raf isoform X1 [K08845; EC 2.7.11.1]
BRAF (121930700): serine/threonine-protein kinase B-raf isoform X1 [K04365; EC 2.7.11.1]
RAF1 (121921146): RAF proto-oncogene serine/threonine-protein kinase isoform X1 [K04366; EC 2.7.11.1]
MAP2K1 (121934449): dual specificity mitogen-activated protein kinase kinase 1 [K04368; EC 2.7.12.2]
121921221: dual specificity mitogen-activated protein kinase kinase 2 [K04369; EC 2.7.12.2]
MAP2K2 (121936502): dual specificity mitogen-activated protein kinase kinase 2 [K04369; EC 2.7.12.2]
MAPK3 (121932739): mitogen-activated protein kinase 3 [K04371; EC 2.7.11.24]
MAPK1 (121916521): mitogen-activated protein kinase 1 [K04371; EC 2.7.11.24]
MKNK1 (121929269): MAP kinase-interacting serine/threonine-protein kinase 1 [K04372; EC 2.7.11.1]
MKNK2 (121937070): MAP kinase-interacting serine/threonine-protein kinase 2 [K04372; EC 2.7.11.1]
ELK1 (121923709): ETS domain-containing protein Elk-1 isoform X1 [K04375]
SOCS1 (121914826): suppressor of cytokine signaling 1 [K04694]
SOCS2 (121932206): suppressor of cytokine signaling 2 [K04695]
SOCS3 (121922796): suppressor of cytokine signaling 3 [K04696]
121935320: suppressor of cytokine signaling 3 [K04696]
SOCS4 (121922070): suppressor of cytokine signaling 4 [K04697]
PTPN1 (121928163): tyrosine-protein phosphatase non-receptor type 1 isoform X1 [K05696; EC 3.1.3.48]
PTPRF (121928746): receptor-type tyrosine-protein phosphatase F isoform X1 [K05695; EC 3.1.3.48]
MAPK9 (121923830): mitogen-activated protein kinase 9 isoform X1 [K04440; EC 2.7.11.24]
MAPK10 (121931541): mitogen-activated protein kinase 10 isoform X1 [K04440; EC 2.7.11.24]
IKBKB (121933447): inhibitor of nuclear factor kappa-B kinase subunit beta [K07209; EC 2.7.11.10]
INPPL1 (121925688): LOW QUALITY PROTEIN: phosphatidylinositol 3,4,5-trisphosphate 5-phosphatase 2 [K15909; EC 3.1.3.86]
INPP5A (121925149): inositol polyphosphate-5-phosphatase A isoform X1 [K01106; EC 3.1.3.56]

Compounds on the reference map, across all species
D-Glucose; Starch; 3',5'-Cyclic AMP; Phosphatidylinositol-3,4,5-trisphosphate

The pathway described above: Insulin signaling pathway - Sceloporus undulatus (fence lizard)
KEGG pathway sund04910
Class: Organismal Systems > Endocrine system

Insulin binding to its receptor results in the tyrosine phosphorylation of insulin receptor substrates (IRS) by the insulin receptor tyrosine kinase (INSR). This allows association of IRSs with the regulatory subunit of phosphoinositide 3-kinase (PI3K). PI3K activates 3-phosphoinositide-dependent protein kinase 1 (PDK1), which activates Akt, a serine kinase. Akt in turn deactivates glycogen synthase kinase 3 (GSK-3), leading to activation of glycogen synthase (GYS) and thus glycogen synthesis. Activation of Akt also results in the translocation of GLUT4 vesicles from their intracellular pool to the plasma membrane, where they allow uptake of glucose into the cell. Akt also leads to mTOR-mediated activation of protein synthesis by eIF4 and p70S6K. The translocation of GLUT4 protein is also elicited through the CAP/Cbl/TC10 pathway, once Cbl is phosphorylated by INSR. Other signal transduction proteins interact with IRS including GRB2. GRB2 is part of the cascade including SOS, RAS, RAF and MEK that leads to activation of mitogen-activated protein kinase (MAPK) and mitogenic responses in the form of gene transcription. SHC is another substrate of INSR. When tyrosine phosphorylated, SHC associates with GRB2 and can thus activate the RAS/MAPK pathway independently of IRS-1.

Related pathways
Glycolysis / Gluconeogenesis; Fatty acid biosynthesis; Starch and sucrose metabolism; MAPK signaling pathway; Phosphatidylinositol signaling system; Apoptosis
